UMP biosynthesis via salvage pathway in Aspergillus taichungensis

Class: Pyrimidine metabolism. Proteins placed by automatic annotation (unreviewed entries).

Sub-pathway: UMP from uridine
Step 1 of 1: uridine/cytidine kinase (EC 2.7.1.48). Genes: BDW42DRAFT_172556 (A0A2J5HR07)
  uridine + ATP = UMP + ADP + H(+) [RHEA:16825]
  cytidine + ATP = CMP + ADP + H(+) [RHEA:24674]
